23S rRNA modification in Natrarchaeobaculum aegyptiacum JWNM-HA 15

Genome GCF_002156705.1 (Euryarchaeota); 1 of 12 orthologous groups present.

- RlmE, 23S rRNA U2552 (ribose-2'-O)-methylase RlmE/FtsJ (COG0293; EC 2.1.1.166): B1756_RS07900 (WP_086888048.1, 261 aa)
Not found in this genome: RlmF (COG3129), RlmH (COG1576), RlmJ (COG2961), RlmK (COG1092), RlmL (COG0116), RlmM (COG2933), RlmN (COG0820), RlhA (COG0826), RluA (COG0564), MrnC (COG1939), YhaM (COG3481)
